Organism: Gossypium hirsutum
Source: MapMan bin assignment (PLAZA 5.0)

Genes assigned to this bin (2):
- Gohir.D06G178600
- Gohir.A06G170800

MapMan bin: External stimuli response > symbiont > symbiosis signalling pathway > CCaMK-IPD3 kinase complex > component CCaMK
Identifier: 26.10.1.5.1
Parent bin: External stimuli response > symbiont > symbiosis signalling pathway > CCaMK-IPD3 kinase complex
